Pathway: Lipoic acid metabolism - Corynebacterium atrinae
KEGG pathway catr00785
Organism: Corynebacterium atrinae (Prokaryotes > Bacteria > Actinomycetota > Corynebacterium)
Derived from the reference map by orthology, which does not show that the pathway is active here.
Class: Metabolism > Metabolism of cofactors and vitamins

Pyruvate oxidation, pyruvate => acetyl-CoA (module M00307, complete in this genome):
1. Pyruvate + Thiamin diphosphate => 2-(alpha-Hydroxyethyl)thiamine diphosphate. Pyruvate + Thiamin diphosphate <=> 2-(alpha-Hydroxyethyl)thiamine diphosphate + CO2 (R00014, EC 1.2.4.1). Catalysed by pyruvate dehydrogenase E1 component: aceE (CATRI_09150).
2. 2-(alpha-Hydroxyethyl)thiamine diphosphate + Enzyme N6-(lipoyl)lysine <=> [Dihydrolipoyllysine-residue acetyltransferase] S-acetyldihydrolipoyllysine + Thiamin diphosphate (R03270, EC 1.2.4.1). Catalysed by pyruvate dehydrogenase E1 component: aceE.
3. [Dihydrolipoyllysine-residue acetyltransferase] S-acetyldihydrolipoyllysine => Acetyl-CoA + Enzyme N6-(dihydrolipoyl)lysine. Acetyl-CoA + Enzyme N6-(dihydrolipoyl)lysine <=> CoA + [Dihydrolipoyllysine-residue acetyltransferase] S-acetyldihydrolipoyllysine (R02569, EC 2.3.1.12). Catalysed by pyruvate dehydrogenase E2 component (dihydrolipoyllysine-residue acetyltransferase): aceF (CATRI_08915).
  Alternative to steps 1-3: Pyruvate => Acetyl-CoA. Pyruvate + CoA + NAD+ <=> Acetyl-CoA + CO2 + NADH + H+ (R00209, EC 1.2.1.104). Catalysed by pyruvate dehydrogenase E1 component: aceE; dihydrolipoyl dehydrogenase: lpd (CATRI_01425); pyruvate dehydrogenase E2 component (dihydrolipoyllysine-residue acetyltransferase): aceF.
4. Enzyme N6-(dihydrolipoyl)lysine <=> Enzyme N6-(lipoyl)lysine. Enzyme N6-(dihydrolipoyl)lysine + NAD+ <=> Enzyme N6-(lipoyl)lysine + NADH + H+ (R07618, EC 1.8.1.4). Catalysed by dihydrolipoyl dehydrogenase: lpd.

Lipoic acid biosynthesis, plants and bacteria, octanoyl-ACP => dihydrolipoyl-E2/H (module M00881, complete in this genome):
1. Octanoyl-[acp] => [Lipoyl-carrier protein E2]-N6-octanoyl-L-lysine. Octanoyl-[acp] + Lipoyl-carrier protein E2 <=> [Lipoyl-carrier protein E2]-N6-octanoyl-L-lysine + Acyl-carrier protein (R12427, EC 2.3.1.181). Catalysed by lipoyl(octanoyl) transferase: lipB (CATRI_08935).
2. [Lipoyl-carrier protein E2]-N6-octanoyl-L-lysine => Enzyme N6-(dihydrolipoyl)lysine. [Lipoyl-carrier protein E2]-N6-octanoyl-L-lysine + [Fe-S] cluster scaffold protein carrying a [4Fe-4S]2+ cluster + 2 S-Adenosyl-L-methionine + 2 Reduced [2Fe-2S] ferredoxin + 8 H+ <=> Enzyme N6-(dihydrolipoyl)lysine + [Fe-S] cluster scaffold protein + 2 Hydrogen sulfide + 4 Fe2+ + 2 L-Methionine + 2 5'-Deoxyadenosine + 2 Oxidized [2Fe-2S] ferredoxin (R12423, EC 2.8.1.8). Catalysed by lipoyl synthase: lipA (CATRI_08940).
3. From the substrate of step 1: Octanoyl-[acp] => [Glycine cleavage system H]-N6-octanoyl-L-lysine. Octanoyl-[acp] + Glycine cleavage system H <=> [Glycine cleavage system H]-N6-octanoyl-L-lysine + Acyl-carrier protein (R12428, EC 2.3.1.181). Catalysed by lipoyl(octanoyl) transferase: lipB.
4. [Glycine cleavage system H]-N6-octanoyl-L-lysine => Dihydrolipoylprotein. [Glycine cleavage system H]-N6-octanoyl-L-lysine + [Fe-S] cluster scaffold protein carrying a [4Fe-4S]2+ cluster + 2 S-Adenosyl-L-methionine + 2 Reduced [2Fe-2S] ferredoxin + 8 H+ <=> Dihydrolipoylprotein + [Fe-S] cluster scaffold protein + 2 Hydrogen sulfide + 4 Fe2+ + 2 L-Methionine + 2 5'-Deoxyadenosine + 2 Oxidized [2Fe-2S] ferredoxin (R12424, EC 2.8.1.8). Catalysed by lipoyl synthase: lipA.

Glycine cleavage system (module M00621, complete in this genome):
1. Glycine + Lipoylprotein <=> [Protein]-S8-aminomethyldihydrolipoyllysine + CO2 (R03425, EC 1.4.4.2). Catalysed by glycine cleavage system P protein (glycine dehydrogenase): gcvP (CATRI_08920).
2. [Protein]-S8-aminomethyldihydrolipoyllysine + Tetrahydrofolate <=> Dihydrolipoylprotein + 5,10-Methylenetetrahydrofolate + Ammonia (R04125, EC 2.1.2.10). Catalysed by glycine cleavage system T protein (aminomethyltransferase): gcvT (CATRI_08925).
3. Dihydrolipoylprotein <=> Lipoylprotein. Dihydrolipoylprotein + NAD+ <=> Lipoylprotein + NADH + H+ (R03815, EC 1.8.1.4). Catalysed by dihydrolipoyl dehydrogenase: lpd.
4. From the substrate of step 2: Glycine + Tetrahydrofolate => Ammonia + 5,10-Methylenetetrahydrofolate. Glycine + Tetrahydrofolate + NAD+ <=> 5,10-Methylenetetrahydrofolate + Ammonia + CO2 + NADH + H+ (R01221, EC 1.4.1.27). Catalysed by glycine cleavage system P protein (glycine dehydrogenase): gcvP; dihydrolipoyl dehydrogenase: lpd; glycine cleavage system T protein (aminomethyltransferase): gcvT; glycine cleavage system H protein: gcvH (CATRI_08930).

Further reactions:
  2-Oxoglutarate + Thiamin diphosphate => 3-Carboxy-1-hydroxypropyl-ThPP. 2-Oxoglutarate + Thiamin diphosphate <=> 3-Carboxy-1-hydroxypropyl-ThPP + CO2 (R00621, EC 1.2.4.2). Catalysed by multifunctional 2-oxoglutarate metabolism enzyme: odhA (CATRI_04865).
  3-Carboxy-1-hydroxypropyl-ThPP + Enzyme N6-(lipoyl)lysine <=> [Dihydrolipoyllysine-residue succinyltransferase] S-succinyldihydrolipoyllysine + Thiamin diphosphate (R03316, EC 1.2.4.2). Catalysed by multifunctional 2-oxoglutarate metabolism enzyme: odhA.
  [Dihydrolipoyllysine-residue succinyltransferase] S-succinyldihydrolipoyllysine => Succinyl-CoA + Enzyme N6-(dihydrolipoyl)lysine. Succinyl-CoA + Enzyme N6-(dihydrolipoyl)lysine <=> CoA + [Dihydrolipoyllysine-residue succinyltransferase] S-succinyldihydrolipoyllysine (R02570, EC 2.3.1.61). Catalysed by multifunctional 2-oxoglutarate metabolism enzyme: odhA.
  (R)-Lipoate => Lipoyl-AMP. ATP + (R)-Lipoate <=> Diphosphate + Lipoyl-AMP (R07770, EC 6.3.1.20). Catalysed by lipoate---protein ligase: lplA (CATRI_04490).
  Octanoic acid => [Lipoyl-carrier protein E2]-N6-octanoyl-L-lysine. ATP + Octanoic acid + Lipoyl-carrier protein E2 <=> [Lipoyl-carrier protein E2]-N6-octanoyl-L-lysine + AMP + Diphosphate (R12429, EC 6.3.1.20). Catalysed by lipoate---protein ligase: lplA.
  (R)-Lipoate => Lipoylprotein. ATP + (R)-Lipoate + Glycine cleavage system H <=> Lipoylprotein + AMP + Diphosphate (R12433, EC 6.3.1.20). Catalysed by lipoate---protein ligase: lplA.
  Dihydrolipoate => Dihydrolipoyl-AMP. ATP + Dihydrolipoate <=> Dihydrolipoyl-AMP + Diphosphate (R12434). Catalysed by lipoate---protein ligase: lplA.
  (R)-Lipoate => Enzyme N6-(lipoyl)lysine. ATP + (R)-Lipoate + Lipoyl-carrier protein E2 <=> Enzyme N6-(lipoyl)lysine + AMP + Diphosphate (R12449, EC 6.3.1.20). Catalysed by lipoate---protein ligase: lplA.

Modules complete in this genome:
  Glycine cleavage system (M00621)
  Pyruvate oxidation, pyruvate => acetyl-CoA (M00307)
  Lipoic acid biosynthesis, plants and bacteria, octanoyl-ACP => dihydrolipoyl-E2/H (M00881)
